Organism: Citrus clementina
Source: MapMan bin assignment (PLAZA 5.0)

Monomeric carboxylase (1):
- LOC18042511 (acetyl-CoA carboxylase 1)

Polymeric carboxylase complex (6):
- LOC18055508 (biotin carboxylase 2, chloroplastic)
- LOC18038394 (biotin carboxyl carrier protein of acetyl-CoA carboxylase 2, chloroplastic)
- LOC18038719 (acetyl-coenzyme A carboxylase carboxyl transferase subunit alpha, chloroplastic)
- LOC18043341 (biotin carboxyl carrier protein of acetyl-CoA carboxylase)
- LOC18039640 (biotin carboxyl carrier protein of acetyl-CoA carboxylase, chloroplastic)
- LOC18036457 (biotin carboxyl carrier protein of acetyl-CoA carboxylase)

MapMan bin: Lipid metabolism > fatty acid biosynthesis > acetyl-CoA carboxylation
Identifier: 5.1.3
Parent bin: Lipid metabolism > fatty acid biosynthesis
Child terms with annotated genes: Lipid metabolism > fatty acid biosynthesis > acetyl-CoA carboxylation > monomeric acetyl-CoA carboxylase (1); Lipid metabolism > fatty acid biosynthesis > acetyl-CoA carboxylation > polymeric acetyl-CoA carboxylase complex (6)
